Threonine biosynthesis in Planktothrix agardhii No.976

Genome GCF_904830935.1 (Cyanobacteriota); 3 of 3 orthologous groups present.

- ThrB, Homoserine kinase (COG0083; EC 2.7.1.39): NMG88_RS09905 (WP_227351016.1, 310 aa)
- SrkA, Homoserine kinase (COG2334; EC 2.7.1.39): NMG88_RS20405 (WP_042156387.1, 344 aa)
- ThrC, Threonine synthase (COG0498; EC 4.2.3.1): NMG88_RS00465 (WP_027254597.1, 363 aa), NMG88_RS01380 (WP_026787177.1, 434 aa)
